Pathway: Bacterial secretion system - Tautonia plasticadhaerens
KEGG pathway tpla03070
Organism: Tautonia plasticadhaerens (Prokaryotes > Bacteria > Planctomycetota > Tautonia)
Projected from a reference pathway through KEGG orthologs, so not all of it need apply to this organism.
Class: Environmental Information Processing > Membrane transport

## Genes
  epsE_1 (ElP_08850): general secretion pathway protein E [K02454; EC 7.4.2.8]
  epsF_1 (ElP_08830): general secretion pathway protein F [K02455]
  gspF (ElP_08840): general secretion pathway protein F [K02455]
  secY (ElP_00300): preprotein translocase subunit SecY [K03076]
  ffh (ElP_66190): signal recognition particle subunit SRP54 [K03106; EC 3.6.5.4]
  ftsY (ElP_18460): fused signal recognition particle receptor [K03110]
  tatC2 (ElP_21280): sec-independent protein translocase protein TatC [K03118]
  ElP_12190: preprotein translocase subunit YajC [K03210]
  yidC (ElP_19500): YidC/Oxa1 family membrane protein insertase [K03217]
  ElP_06170: type VI secretion system protein ImpK [K11892]
  ElP_06220: type VI secretion system secreted protein VgrG [K11904]
  clpB_2 (ElP_06120): type VI secretion system protein VasG [K11907]
  ElP_20050: serine/threonine-protein kinase PpkA [K11912; EC 2.7.11.1]
  ElP_38890: outer membrane protein [K12340]
